Cell wall organisation > cutin and suberin > biosynthesis regulation > transcription factor (SHN)
Capsicum annuum, MapMan bin assignment (PLAZA 5.0)

Identifier: 21.9.3.1
Parent bin: Cell wall organisation > cutin and suberin > biosynthesis regulation

Genes assigned to this bin (1):
- CAN.G407.93
